Molybdopterin biosynthesis in Mycolicibacterium tusciae

Class: Cofactor biosynthesis. Proteins placed by automatic annotation (unreviewed entries).

Member: molybdopterin molybdotransferase (EC 2.10.1.1). Genes: BST47_16470 (A0A1X0JMM5), BST47_05245 (A0A1X0JZ39)
  adenylyl-molybdopterin + molybdate = Mo-molybdopterin + AMP + H(+) [RHEA:35047]
Member: GTP 3',8-cyclase (EC 4.1.99.22). Genes: moaA (BST47_22075, A0A1X0JIH7)
  GTP + AH2 + S-adenosyl-L-methionine = (8S)-3',8-cyclo-7,8-dihydroguanosine 5'-triphosphate + 5'-deoxyadenosine + L-methionine + A + H(+) [RHEA:49576]
Member: cyclic pyranopterin monophosphate synthase (EC 4.6.1.17). Genes: moaC (BST47_29285, A0A1X0JEB8)
  (8S)-3',8-cyclo-7,8-dihydroguanosine 5'-triphosphate = cyclic pyranopterin phosphate + diphosphate [RHEA:49580]
